Pathway: Nitrotoluene degradation - Xylella taiwanensis
KEGG pathway xtw00633
Organism: Xylella taiwanensis (Prokaryotes > Bacteria > other Gammaproteobacteria > Xylella)
Genes are placed on KEGG's reference pathway by orthology. The organism may not use every step.
Class: Metabolism > Xenobiotics biodegradation and metabolism

Reactions:
- Trinitrotoluene => 4-Hydroxylamino-2,6-dinitrotoluene. Trinitrotoluene + 2 NADPH + 2 H+ <=> 4-Hydroxylamino-2,6-dinitrotoluene + 2 NADP+ + H2O (R08014, EC 1.-.-.-). Catalysed by N-ethylmaleimide reductase: AB672_04555.
- Trinitrotoluene => 4-Hydroxylamino-2,6-dinitrotoluene. Trinitrotoluene + 2 NADH + 2 H+ <=> 4-Hydroxylamino-2,6-dinitrotoluene + 2 NAD+ + H2O (R08017, EC 1.-.-.-). Catalysed by N-ethylmaleimide reductase: AB672_04555.
- Trinitrotoluene => 2-Hydroxylamino-4,6-dinitrotoluene. Trinitrotoluene + 2 NADH + 2 H+ <=> 2-Hydroxylamino-4,6-dinitrotoluene + 2 NAD+ + H2O (R08042, EC 1.-.-.-). Catalysed by N-ethylmaleimide reductase: AB672_04555.
